One subsystem of EMBL GEMs Mesorhizobium ciceri biovar biserrulae WSM1271, a genome-scale metabolic model of Mesorhizobium ciceri biovar biserrulae WSM1271: 8 reactions and 6 genes.
The model file names no subsystems; reactions are grouped by the subsystem or pathway that their identifiers have in BiGG, VMH, KEGG or MetaCyc, so a group may be only a fragment of its pathway.

1. Aldehyde dehydrogenase  propanal  NAD
   H2O + NAD+ + Propanal → 2 H+ + NADH + Propionate (n-C3:0)  (cytosol)
   Genes: YP_004144542.1

2. Aldehyde dehydrogenase  aminoacetaldehyde  NAD
   H2O + NAD+ + Aminoacetaldehyde → Glycine + H+ + NADH  (cytosol)
   Genes: YP_004144542.1

3. Aldehyde dehydrogenase  hexanal  NAD, EC 1.2.1.3, 1.2.1.36, 1.2.1.48
   H2O + NAD+ + Hexanal → 2 H+ + Hexanoate (n-C6:0) + NADH  (cytosol)
   Genes: YP_004144542.1

4. FORAMD, EC 3.5.1.49
   H2O + Formamide → Formate + Ammonium  (cytosol)
   Genes: YP_004140863.1

5. Glyoxalate carboligase, EC 4.1.1.47
   2 Glyoxylate + H+ → CO2 + 2 Hydroxy 3 oxopropanoate  (cytosol)
   Genes: YP_004144617.1

6. 2 hydroxy 3 oxopropionate reductase  NAD, EC 1.1.1, 1.1.1.60
   (R)-Glycerate + NAD+ ⇌ H+ + NADH + 2 Hydroxy 3 oxopropanoate  (cytosol)
   Genes: YP_004143092.1

7. Maltodextrin glucosidase  dextrin
   2 H2O + Dextrin → 2 D-Glucose  (cytosol)
   Genes: YP_004139616.1

8. Tartrate decarboxylase, EC 4.1.1.73
   H+ + L-tartrate → CO2 + (R)-Glycerate  (cytosol)
   Genes: YP_004144544.1

Genes: YP_004144542.1, YP_004140863.1, YP_004144617.1, YP_004143092.1, YP_004139616.1, YP_004144544.1

Subsystem: Carbohydrates and related molecules